L-isoleucine biosynthesis in Dyadobacter frigoris

Class: Amino-acid biosynthesis. Proteins placed by automatic annotation (unreviewed entries).

Sub-pathway: 2-oxobutanoate from L-threonine
Step 1 of 1: threonine ammonia-lyase (EC 4.3.1.19). Genes: ilvA (FDK13_16770, A0A4U6D526)
  L-threonine = 2-oxobutanoate + NH4(+) [RHEA:22108]

Sub-pathway: L-isoleucine from 2-oxobutanoate
Step 1 of 4: acetolactate synthase (EC 2.2.1.6). Genes: ilvN (FDK13_16760, A0A4U6D226), ilvB (FDK13_16755, A0A4U6D5H8)
  2 pyruvate + H(+) = (2S)-2-acetolactate + CO2 [RHEA:25249]
Step 3 of 4: dihydroxy-acid dehydratase (EC 4.2.1.9). Genes: ilvD (FDK13_16735, A0A4U6DAJ1)
  (2R,3R)-2,3-dihydroxy-3-methylpentanoate = (S)-3-methyl-2-oxopentanoate + H2O [RHEA:27694]
  (2R)-2,3-dihydroxy-3-methylbutanoate = 3-methyl-2-oxobutanoate + H2O [RHEA:24809]
Step 4 of 4: branched-chain-amino-acid transaminase (EC 2.6.1.42). Genes: FDK13_03465 (A0A4U6DHT2)
  L-isoleucine + 2-oxoglutarate = (S)-3-methyl-2-oxopentanoate + L-glutamate [RHEA:24801]
  L-valine + 2-oxoglutarate = 3-methyl-2-oxobutanoate + L-glutamate [RHEA:24813]
  L-leucine + 2-oxoglutarate = 4-methyl-2-oxopentanoate + L-glutamate [RHEA:18321]

Not placed at a step:
Other members. Genes: ilvC (FDK13_16765, A0A4U6D238)
